L-phenylalanine degradation in Exilibacterium tricleocarpae

Class: Amino-acid degradation. Proteins placed by automatic annotation (unreviewed entries).

Sub-pathway: acetoacetate and fumarate from L-phenylalanine
Step 4 of 6: homogentisate 1,2-dioxygenase (EC 1.13.11.5). Genes: hmgA (FKG94_12585, A0A545TNP8)
  homogentisate + O2 = 4-maleylacetoacetate + H(+) [RHEA:15449]

Not placed at a step:
Other members. Genes: fahA (FKG94_12580, A0A545TNT1)
